Biotin biosynthesis in Brevundimonas variabilis

Class: Cofactor biosynthesis. Proteins placed by automatic annotation (unreviewed entries).

Sub-pathway: biotin from 7,8-diaminononanoate
Step 2 of 2: biotin synthase (EC 2.8.1.6). Genes: bioB (GGR13_003067, A0A7W9FFG1)
  (4R,5S)-dethiobiotin + (sulfur carrier)-SH + 2 reduced [2Fe-2S]-[ferredoxin] + 2 S-adenosyl-L-methionine = (sulfur carrier)-H + biotin + 2 5'-deoxyadenosine + 2 L-methionine + 2 oxidized [2Fe-2S]-[ferredoxin] [RHEA:22060]
